Glutathione metabolism - Buchnera aphidicola F009 (Myzus persicae)
KEGG pathway bapf00480
Organism: Buchnera aphidicola F009 (Myzus persicae) (Prokaryotes > Bacteria > Enterobacteria > Buchnera)
Genes are placed on KEGG's reference pathway by orthology. The organism may not use every step.
Class: Metabolism > Metabolism of other amino acids

## Glutathione biosynthesis, glutamate => glutathione (module M00118, complete in this genome)
Step 1: L-Glutamate => gamma-L-Glutamyl-L-cysteine. ATP + L-Glutamate + L-Cysteine <=> ADP + Orthophosphate + gamma-L-Glutamyl-L-cysteine (R00894, EC 6.3.2.2). Catalysed by glutamate---cysteine ligase: gsha (BUMPF009_CDS00192).
Step 2: gamma-L-Glutamyl-L-cysteine => Glutathione. ATP + gamma-L-Glutamyl-L-cysteine + Glycine <=> ADP + Orthophosphate + Glutathione (R00497, EC 6.3.2.3). Catalysed by glutathione synthase: gshb (BUMPF009_CDS00056).

## Further reactions
Cys-Gly => Glycine + L-Cysteine. Cys-Gly + H2O <=> L-Cysteine + Glycine (R00899, EC 3.4.11.1). Catalysed by leucyl aminopeptidase: pepa (BUMPF009_CDS00229).
R-S-Cysteinylglycine => S-Substituted L-cysteine + Glycine. R-S-Cysteinylglycine + H2O <=> S-Substituted L-cysteine + Glycine (R04951, EC 3.4.11.1). Catalysed by leucyl aminopeptidase: pepa.
NADP+ => NADPH. 6-Phospho-D-gluconate + NADP+ <=> D-Ribulose 5-phosphate + CO2 + NADPH + H+ (R01528, EC 1.1.1.44). Catalysed by 6-phosphogluconate dehydrogenase: gnd (BUMPF009_CDS00488).
NADP+ => NADPH. beta-D-Glucose 6-phosphate + NADP+ <=> D-Glucono-1,5-lactone 6-phosphate + NADPH + H+ (R02736, EC 1.1.1.363, 1.1.1.49). Catalysed by glucose-6-phosphate 1-dehydrogenase: zwf (BUMPF009_CDS00272).
Putrescine => Spermidine. S-Adenosylmethioninamine + Putrescine <=> 5'-Methylthioadenosine + Spermidine (R01920, EC 2.5.1.16). Catalysed by spermidine synthase: spee (BUMPF009_CDS00385).
Cadaverine => Aminopropylcadaverine. S-Adenosylmethioninamine + Cadaverine <=> 5'-Methylthioadenosine + Aminopropylcadaverine (R08359, EC 2.5.1.16). Catalysed by spermidine synthase: spee.

## Modules complete in this genome
Glutathione biosynthesis, glutamate => glutathione (M00118)
